A KEGG organism pathway
Organism: Amphibacillus xylanus (Prokaryotes > Bacteria > Bacilli > Amphibacillus)
Derived from the reference map by orthology, which does not show that the pathway is active here.

Interactions and regulation (reference wiring, genes placed by orthology)
cheA activates cheY/AXY_07940 [cheY]/AXY_16980 [cheY] and cheB by phosphorylation.
cheB activates and inhibits AXY_04140 [mcp] group (AXY_04140 [mcp], AXY_05700 [mcp], AXY_06230 [mcp], AXY_07950 [mcp], AXY_13690 [mcp], AXY_17440 [mcp], AXY_19470 [mcp], AXY_19650 [mcp], AXY_21150 [mcp], AXY_22130 [mcp], AXY_22590 [mcp], AXY_22810 [mcp]) by demethylation.
AXY_04140 [mcp] group activates the complex of cheW + cheA.
cheY/AXY_07940 [cheY]/AXY_16980 [cheY] acts indirectly on the complex of fliY + fliM + fliG.
cheY/AXY_07940 [cheY]/AXY_16980 [cheY] dissociates from cheC.
cheC binds cheD.
cheD activates AXY_04140 [mcp] group.
The complex of fliY + fliM + fliG acts indirectly on the complex of motP + motS.
cheR activates and inhibits AXY_04140 [mcp] group by methylation.
AXY_07920 [cheX] inhibits cheY/AXY_07940 [cheY]/AXY_16980 [cheY] by dephosphorylation.
fliY inhibits cheY/AXY_07940 [cheY]/AXY_16980 [cheY] by dephosphorylation.
D-Ribose activates rbsB/AXY_04100 [rbsB].

Genes
AXY_04140: methyl-accepting chemotaxis protein [K03406]
AXY_05700: putative methyl-accepting chemotaxis protein [K03406]
AXY_06230: methyl-accepting chemotaxis protein [K03406]
AXY_07950: putative chemotaxis protein [K03406]
AXY_13690: methyl-accepting chemotaxis protein [K03406]
AXY_17440: hypothetical protein [K03406]
AXY_19470: putative methyl-accepting chemotaxis protein [K03406]
AXY_19650: methyl-accepting chemotaxis protein [K03406]
AXY_21150: putative methyl-accepting chemotaxis protein [K03406]
AXY_22130: putative methyl-accepting chemotaxis protein [K03406]
AXY_22590: methyl-accepting chemotaxis protein [K03406]
AXY_22810: putative methyl-accepting chemotaxis protein [K03406]
AXY_04100: hypothetical protein [K10439]
rbsB (AXY_19520): putative ribose ABC transporter ribose-binding protein [K10439]
cheA (AXY_14790): chemotaxis protein CheA [K03407; EC 2.7.13.3]
cheW (AXY_07930): chemotaxis protein CheW [K03408]
cheW (AXY_14780): chemotaxis protein CheW [K03408]
AXY_07940: putative response regulator [K03413]
cheY (AXY_14890): chemotaxis protein CheY [K03413]
AXY_16980: putative response regulator [K03413]
cheC (AXY_14770): chemotaxis protein CheC [K03410]
AXY_07920: putative chemotaxis protein [K03409]
cheB (AXY_14800): chemotaxis response regulator protein-glutamate methylesterase [K03412; EC 3.1.1.61, 3.5.1.44]
cheD (AXY_14760): chemoreceptor glutamine deamidase CheD [K03411; EC 3.5.1.44]
cheR (AXY_12410): chemotaxis protein methyltransferase CheR [K00575; EC 2.1.1.80]
fliG (AXY_15040): flagellar motor switch protein FliG [K02410]
fliM (AXY_14910): flagellar motor switch protein FliM [K02416]
fliY (AXY_14900): flagellar motor switch protein FliY [K02417]
motP (AXY_09050): flagellar motor protein MotP [K02556]
motS (AXY_09060): flagellar motor protein MotS [K02557]

Name of this pathway: Bacterial chemotaxis - Amphibacillus xylanus
KEGG pathway axl02030
Class: Cellular Processes > Cell motility
